A KEGG organism pathway
Organism: Pseudomonas serboccidentalis (Prokaryotes > Bacteria > other Gammaproteobacteria > Pseudomonas)
Genes are placed on KEGG's reference pathway by orthology. The organism may not use every step.
Only part of this genome's gene assignments is listed here.

Reactions:
- Formaldehyde => Formate. Formaldehyde + NAD+ + H2O <=> Formate + NADH + H+ (R00604, EC 1.2.1.46). Catalysed by glutathione-independent formaldehyde dehydrogenase: fdhA (NN484_04345).

This pathway is Chloroalkane and chloroalkene degradation - Pseudomonas serboccidentalis.
KEGG pathway plis00625
Class: Metabolism > Xenobiotics biodegradation and metabolism
